# Caffeine metabolism - Mustela lutreola (European mink)
KEGG pathway mlk00232
Organism: Mustela lutreola (European mink) (Eukaryotes > Animals > Mammals > Carnivora)
Genes are placed on KEGG's reference pathway by orthology. The organism may not use every step.
Class: Metabolism > Biosynthesis of other secondary metabolites

## Reactions
  Caffeine => 1,7-Dimethylxanthine. Caffeine + NADPH + Oxygen + H+ <=> 1,7-Dimethylxanthine + NADP+ + Formaldehyde + H2O (R07939, EC 1.14.14.1). Catalysed by cytochrome P450 family 1 subfamily A2: 131835777.
  1-Methylxanthine => 1-Methyluric acid. 1-Methylxanthine + H2O + Oxygen <=> 1-Methyluric acid + Hydrogen peroxide (R07942, EC 1.17.3.2). Catalysed by xanthine dehydrogenase/oxidase: XDH (131840565).
  1,3,7-Trimethyluric acid => 3,6,8-Trimethylallantoin. 1,3,7-Trimethyluric acid + Oxygen + 2 H2O <=> 3,6,8-Trimethylallantoin + CO2 + Hydrogen peroxide (R07981, EC 1.7.3.3). Catalysed by urate oxidase: 131810186.
  1,7-Dimethylxanthine <=> 5-Acetylamino-6-formylamino-3-methyluracil (R07940, EC 2.3.1.5). Catalysed by arylamine N-acetyltransferase: 131820345.
  1,7-Dimethylxanthine <=> 1-Methylxanthine (R07943, EC 1.14.14.1). Catalysed by cytochrome P450 family 1 subfamily A2: 131835777.
  1,7-Dimethylxanthine <=> 1,7-Dimethyluric acid (R07945, EC 1.14.14.1). Catalysed by cytochrome P450 family 1 subfamily A2: 131835777.
  1,7-Dimethylxanthine => 1,7-Dimethyluric acid. 1,7-Dimethylxanthine + Oxygen + H2O <=> 1,7-Dimethyluric acid + Hydrogen peroxide (R07977, EC 1.17.3.2). Catalysed by xanthine dehydrogenase/oxidase: XDH.
  Theobromine => 3,7-Dimethyluric acid. Theobromine + H2O + Oxygen <=> 3,7-Dimethyluric acid + Hydrogen peroxide (R07978, EC 1.17.3.2). Catalysed by xanthine dehydrogenase/oxidase: XDH.
  7-Methylxanthine => 7-Methyluric acid. 7-Methylxanthine + Oxygen + H2O <=> 7-Methyluric acid + Hydrogen peroxide (R07979, EC 1.17.3.2). Catalysed by xanthine dehydrogenase/oxidase: XDH.

## Compounds on the reference map, across all species
Glyoxylate; Xanthine; Xanthosine; Theophylline; Theobromine; Caffeine; 1,7-Dimethylxanthine; 7-Methylxanthosine; 7-Methylxanthine; 7-Methyluric acid; 1,7-Dimethyluric acid; 3-Methylxanthine; 1-Methylxanthine; 1-Methyluric acid; 3,7-Dimethyluric acid; 1,3,7-Trimethyluric acid; 3,6,8-Trimethylallantoin; N-Methylurea; N,N'-Dimethylurea; 5-Acetylamino-6-formylamino-3-methyluracil; 5-Acetylamino-6-amino-3-methyluracil; 1,3,7-Trimethyl-5-hydroxyisourate

## Related pathways
  Purine metabolism; Glyoxylate and dicarboxylate metabolism
